UDP-alpha-D-glucuronate biosynthesis in Strongyloides ratti

Class: Nucleotide-sugar biosynthesis. Proteins placed by automatic annotation (unreviewed entries).

Sub-pathway: UDP-alpha-D-glucuronate from UDP-alpha-D-glucose
Step 1 of 1: UDP-glucose 6-dehydrogenase (EC 1.1.1.22). Genes: SRAE_2000176800 (A0A090LG30), SRAE_0000044400 (A0A090MSQ1)
  UDP-alpha-D-glucose + 2 NAD(+) + H2O = UDP-alpha-D-glucuronate + 2 NADH + 3 H(+) [RHEA:23596]
